Phytohormone action > jasmonic acid > biosynthesis > 13-lipoxygenase (LOX)
Allium sativum, MapMan bin assignment (PLAZA 5.0)

Identifier: 11.7.1.2
Parent bin: Phytohormone action > jasmonic acid > biosynthesis

Genes assigned to this bin (5):
- Asa4G01807
- Asa5G00024
- Asa2G06952
- Asa7G02834
- Asa2G06951
